MapMan bin: Amino acid metabolism > degradation > lysine > piperideine-6-carboxylate dehydrogenase
Species: Capsicum annuum
Database: MapMan bin assignment (PLAZA 5.0)
Identifier: 4.2.4.2
Parent bin: Amino acid metabolism > degradation > lysine

Genes assigned to this bin (1):
- CAN.G862.50
